MapMan bin: Protein biosynthesis > cytosolic ribosome > large subunit (LSU) > LSU proteome component > RPL8 component
Species: Cyanidioschyzon merolae
Database: MapMan bin assignment (Mercator4 X4, Ensembl Plants 39)
Identifier: 17.1.1.1.7
Parent bin: Protein biosynthesis > cytosolic ribosome > large subunit (LSU) > LSU proteome component

Genes assigned to this bin (1):
- CYME_CMR287C (60S ribosomal protein L8)
